Pathway: Benzoate degradation - Microchaete diplosiphon
KEGG pathway mdp00362
Organism: Microchaete diplosiphon (Prokaryotes > Bacteria > Cyanobacteriota > Microchaete)
Projected from a reference pathway through KEGG orthologs, so not all of it need apply to this organism.
Only part of this genome's gene assignments is listed here.
Class: Metabolism > Xenobiotics biodegradation and metabolism

Reactions:
  2-Hydroxymuconate <=> gamma-Oxalocrotonate (R03966, EC 5.3.2.6). Catalysed by 4-oxalocrotonate tautomerase: NIES3275_10210.
